Phosphatidylethanolamine biosynthesis in Caballeronia cordobensis

Class: Phospholipid metabolism. Proteins placed by automatic annotation (unreviewed entries).

Sub-pathway: phosphatidylethanolamine from CDP-diacylglycerol
Step 2 of 2: phosphatidylserine decarboxylase (EC 4.1.1.65). Genes: psd (AWB70_04889, A0A158IJD0)
  a 1,2-diacyl-sn-glycero-3-phospho-L-serine + H(+) = a 1,2-diacyl-sn-glycero-3-phosphoethanolamine + CO2 [RHEA:20828]
